MapMan bin: Cell cycle organisation > DNA replication > preinitiation > origin recognition complex > component ORC1
Species: Setaria viridis
Database: MapMan bin assignment (PLAZA 5.0)
Identifier: 13.2.1.1.1
Parent bin: Cell cycle organisation > DNA replication > preinitiation > origin recognition complex

Genes assigned to this bin (1):
- LOC117853058 (origin of replication complex subunit 1)
